Organism: Manihot esculenta
Source: MapMan bin assignment (MapMan store resource 540)

Genes assigned to this bin (1):
- LOC110622539 (glucose-induced degradation protein 4 homolog)

MapMan bin: Protein homeostasis > ubiquitin-proteasome system > N-degron pathways > Pro/N-degron pathway > GID ubiquitination complex > N-recognin component GID4/GID10
Identifier: 19.2.1.3.1.4
Parent bin: Protein homeostasis > ubiquitin-proteasome system > N-degron pathways > Pro/N-degron pathway > GID ubiquitination complex
